MapMan bin: Amino acid metabolism > biosynthesis > aspartate family > aspartate-derived amino acids > isoleucine > dihydroxy-acid dehydratase
Species: Durio zibethinus
Database: MapMan bin assignment (PLAZA 5.0)
Identifier: 4.1.2.2.8.5
Parent bin: Amino acid metabolism > biosynthesis > aspartate family > aspartate-derived amino acids > isoleucine

Genes assigned to this bin (3):
- Duzib212G0229
- Duzib151G0303
- Duzib268G0146
